Pectin degradation in Neolentinus lepideus HHB14362 ss-1

Class: Glycan metabolism. Proteins placed by automatic annotation (unreviewed entries).

Sub-pathway: 2-dehydro-3-deoxy-D-gluconate from pectin
Step 1 of 5: pectinesterase (EC 3.1.1.11). Genes: NEOLEDRAFT_1176799 (A0A165TYW0)
  [(1->4)-alpha-D-galacturonosyl methyl ester](n) + n H2O = [(1->4)-alpha-D-galacturonosyl](n) + n methanol + n H(+) [RHEA:22380]

Not placed at a step:
Other members. Genes: NEOLEDRAFT_1086435 (A0A165UVC1)
